Thiamine metabolism - Actinomyces howellii
KEGG pathway ahw00730
Organism: Actinomyces howellii (Prokaryotes > Bacteria > Actinomycetota > Actinomyces)
Derived from the reference map by orthology, which does not show that the pathway is active here.
Class: Metabolism > Metabolism of cofactors and vitamins

## Reactions
Thiamin monophosphate => Thiamin diphosphate. ATP + Thiamin monophosphate <=> ADP + Thiamin diphosphate (R00617, EC 2.7.4.16). Catalysed by thiamine-monophosphate kinase: thiL (NCTC11636_00099).
Thiamin monophosphate => Thiamine. Thiamin monophosphate + H2O <=> Thiamine + Orthophosphate (R02135, EC 3.1.3.1, 3.1.3.100). Catalysed by alkaline phosphatase: phoB (NCTC11636_00309); ribosome biogenesis GTPase / thiamine phosphate phosphatase: rsgA (NCTC11636_02428).
Thiamin diphosphate => Thiamin monophosphate. Thiamin diphosphate + H2O <=> Thiamin monophosphate + Orthophosphate (R00615, EC 3.6.1.-). Catalysed by ribosome biogenesis GTPase / thiamine phosphate phosphatase: rsgA.
Thiamin diphosphate => Thiamin triphosphate. Thiamin diphosphate + ADP <=> Thiamin triphosphate + AMP (R11319, EC 2.7.4.3). Catalysed by adenylate kinase: adk (NCTC11636_01097).
D-Glyceraldehyde 3-phosphate + Pyruvate => 1-Deoxy-D-xylulose 5-phosphate. Pyruvate + D-Glyceraldehyde 3-phosphate <=> 1-Deoxy-D-xylulose 5-phosphate + CO2 (R05636, EC 2.2.1.7). Catalysed by 1-deoxy-D-xylulose-5-phosphate synthase: dxs (NCTC11636_00247).
[Enzyme]-cysteine + L-Cysteine => [Enzyme]-S-sulfanylcysteine. [Enzyme]-cysteine + L-Cysteine <=> [Enzyme]-S-sulfanylcysteine + L-Alanine (R07460, EC 2.8.1.7). Catalysed by cysteine desulfurase: iscS (NCTC11636_02551).
